Phenylalanine, tyrosine and tryptophan biosynthesis - Lysinibacillus xylanilyticus
KEGG pathway lxn00400
Organism: Lysinibacillus xylanilyticus (Prokaryotes > Bacteria > Bacilli > Lysinibacillus)
Projected from a reference pathway through KEGG orthologs, so not all of it need apply to this organism.
Only part of this genome's gene assignments is listed here.
Class: Metabolism > Amino acid metabolism

## Reactions
- 2-Dehydro-3-deoxy-D-arabino-heptonate 7-phosphate => 3-Dehydroquinate. 2-Dehydro-3-deoxy-D-arabino-heptonate 7-phosphate <=> 3-Dehydroquinate + Orthophosphate (R03083, EC 4.2.3.4). Catalysed by 3-dehydroquinate synthase: aroB (ACQCPS_07470).
- Phenylpyruvate <=> L-Phenylalanine. L-Phenylalanine + 2-Oxoglutarate <=> Phenylpyruvate + L-Glutamate (R00694, EC 2.6.1.9). Catalysed by histidinol-phosphate aminotransferase: hisC (ACQCPS_07480).
- 3-(4-Hydroxyphenyl)pyruvate <=> L-Tyrosine. L-Tyrosine + 2-Oxoglutarate <=> 3-(4-Hydroxyphenyl)pyruvate + L-Glutamate (R00734, EC 2.6.1.9). Catalysed by histidinol-phosphate aminotransferase: hisC.
